Oxidative phosphorylation in Steccherinum ochraceum

Class: Energy metabolism. Proteins placed by automatic annotation (unreviewed entries).

Other members. Genes: COX6 (EIP91_006278, A0A4R0R667), EIP91_011047 (A0A4R0RTL2), EIP91_012024 (A0A4R0RXI5)
